IMP biosynthesis via de novo pathway in Peribacillus asahii

Class: Purine metabolism. Proteins placed by automatic annotation (unreviewed entries).

Sub-pathway: IMP from 5-formamido-1-(5-phospho-D-ribosyl)imidazole-4-carboxamide
Step 1 of 1: IMP cyclohydrolase (EC 3.5.4.10); phosphoribosylaminoimidazolecarboxamide formyltransferase (EC 2.1.2.3). Genes: purH (D1953_18480, A0A398AXA8)
  IMP + H2O = 5-formamido-1-(5-phospho-D-ribosyl)imidazole-4-carboxamide [RHEA:18445]
  (6R)-10-formyltetrahydrofolate + 5-amino-1-(5-phospho-beta-D-ribosyl)imidazole-4-carboxamide = 5-formamido-1-(5-phospho-D-ribosyl)imidazole-4-carboxamide + (6S)-5,6,7,8-tetrahydrofolate [RHEA:22192]

Sub-pathway: N(1)-(5-phospho-D-ribosyl)glycinamide from 5-phospho-alpha-D-ribose 1-diphosphate
Step 1 of 2: amidophosphoribosyltransferase (EC 2.4.2.14). Genes: purF (D1953_18465, A0A398B3C9)
  5-phospho-beta-D-ribosylamine + L-glutamate + diphosphate = 5-phospho-alpha-D-ribose 1-diphosphate + L-glutamine + H2O [RHEA:14905]
Step 2 of 2: phosphoribosylamine--glycine ligase (EC 6.3.4.13). Genes: purD (D1953_18485, A0A398B2X2)
  5-phospho-beta-D-ribosylamine + glycine + ATP = N(1)-(5-phospho-beta-D-ribosyl)glycinamide + ADP + phosphate + H(+) [RHEA:17453]

Sub-pathway: N(2)-formyl-N(1)-(5-phospho-D-ribosyl)glycinamide from N(1)-(5-phospho-D-ribosyl)glycinamide (10-formyl THF route)
Step 1 of 1: phosphoribosylglycinamide formyltransferase 1 (EC 2.1.2.2). Genes: purN (D1953_18475, A0A398B059)
  N(1)-(5-phospho-beta-D-ribosyl)glycinamide + (6R)-10-formyltetrahydrofolate = N(2)-formyl-N(1)-(5-phospho-beta-D-ribosyl)glycinamide + (6S)-5,6,7,8-tetrahydrofolate + H(+) [RHEA:15053]

Sub-pathway: N(2)-formyl-N(1)-(5-phospho-D-ribosyl)glycinamide from N(1)-(5-phospho-D-ribosyl)glycinamide (formate route)
Step 1 of 1: phosphoribosylglycinamide formyltransferase 2 (EC 6.3.1.21). Genes: purT (D1953_11270, A0A398BC08)
  N(1)-(5-phospho-beta-D-ribosyl)glycinamide + formate + ATP = N(2)-formyl-N(1)-(5-phospho-beta-D-ribosyl)glycinamide + ADP + phosphate + H(+) [RHEA:24829]

Sub-pathway: 5-amino-1-(5-phospho-D-ribosyl)imidazole from N(2)-formyl-N(1)-(5-phospho-D-ribosyl)glycinamide
Step 1 of 2: phosphoribosylformylglycinamidine synthase (EC 6.3.5.3). Genes: purL (D1953_18460, A0A398AXI2), purS (D1953_18450, A0A398B389)
  N(2)-formyl-N(1)-(5-phospho-beta-D-ribosyl)glycinamide + L-glutamine + ATP + H2O = 2-formamido-N(1)-(5-O-phospho-beta-D-ribosyl)acetamidine + L-glutamate + ADP + phosphate + H(+) [RHEA:17129]
Step 1 of 2: phosphoribosylformylglycinamidine synthase (EC 6.3.5.3); glutaminase (EC 3.5.1.2). Genes: purQ (D1953_18455, A0A398AZ17)
  N(2)-formyl-N(1)-(5-phospho-beta-D-ribosyl)glycinamide + L-glutamine + ATP + H2O = 2-formamido-N(1)-(5-O-phospho-beta-D-ribosyl)acetamidine + L-glutamate + ADP + phosphate + H(+) [RHEA:17129]
  L-glutamine + H2O = L-glutamate + NH4(+) [RHEA:15889]
Step 2 of 2: phosphoribosylformylglycinamidine cyclo-ligase (EC 6.3.3.1). Genes: purM (D1953_18470, A0A398AXC1)
  2-formamido-N(1)-(5-O-phospho-beta-D-ribosyl)acetamidine + ATP = 5-amino-1-(5-phospho-beta-D-ribosyl)imidazole + ADP + phosphate + H(+) [RHEA:23032]

Sub-pathway: 5-amino-1-(5-phospho-D-ribosyl)imidazole-4-carboxylate from 5-amino-1-(5-phospho-D-ribosyl)imidazole (N5-CAIR route)
Step 1 of 2: 5-(carboxyamino)imidazole ribonucleotide synthase (EC 6.3.4.18). Genes: purK (D1953_18435, A0A398B2W3)
  5-amino-1-(5-phospho-beta-D-ribosyl)imidazole + hydrogencarbonate + ATP = 5-carboxyamino-1-(5-phospho-D-ribosyl)imidazole + ADP + phosphate + 2 H(+) [RHEA:19317]
Step 2 of 2: 5-(carboxyamino)imidazole ribonucleotide mutase (EC 5.4.99.18). Genes: purE (D1953_18430, A0A398AX94)
  5-carboxyamino-1-(5-phospho-D-ribosyl)imidazole + H(+) = 5-amino-1-(5-phospho-D-ribosyl)imidazole-4-carboxylate [RHEA:13193]

Sub-pathway: 5-amino-1-(5-phospho-D-ribosyl)imidazole-4-carboxamide from 5-amino-1-(5-phospho-D-ribosyl)imidazole-4-carboxylate
Step 1 of 2: phosphoribosylaminoimidazolesuccinocarboxamide synthase (EC 6.3.2.6). Genes: purC (D1953_18445, A0A398AXB3), purC (D1953_12565, A0A398B5M5)
  5-amino-1-(5-phospho-D-ribosyl)imidazole-4-carboxylate + L-aspartate + ATP = (2S)-2-[5-amino-1-(5-phospho-beta-D-ribosyl)imidazole-4-carboxamido]succinate + ADP + phosphate + 2 H(+) [RHEA:22628]
Step 2 of 2: adenylosuccinate lyase (EC 4.3.2.2). Genes: D1953_18440 (A0A398AXJ9)
  (2S)-2-[5-amino-1-(5-phospho-beta-D-ribosyl)imidazole-4-carboxamido]succinate = 5-amino-1-(5-phospho-beta-D-ribosyl)imidazole-4-carboxamide + fumarate [RHEA:23920]
  N(6)-(1,2-dicarboxyethyl)-AMP = fumarate + AMP [RHEA:16853]

Sub-pathway: formate from 10-formyl-5,6,7,8-tetrahydrofolate
Step 1 of 1: formyltetrahydrofolate deformylase (EC 3.5.1.10). Genes: purU (D1953_18970, A0A398B2C1)
  (6R)-10-formyltetrahydrofolate + H2O = (6S)-5,6,7,8-tetrahydrofolate + formate + H(+) [RHEA:19833]
